Organism: Lodderomyces metapsilosis. Proteins placed by automatic annotation (unreviewed entries).

Member: UDP-N-acetylglucosamine--dolichyl-phosphate N-acetylglucosaminephosphotransferase (EC 2.7.8.15). Genes: I9W82_000664 (A0A8H7ZH00)
  a di-trans,poly-cis-dolichyl phosphate + UDP-N-acetyl-alpha-D-glucosamine = an N-acetyl-alpha-D-glucosaminyl-diphospho-di-trans,poly-cis-dolichol + UMP [RHEA:13289]
Member: chitobiosyldiphosphodolichol beta-mannosyltransferase (EC 2.4.1.142). Genes: I9W82_002042 (A0A8H7ZDW8)
  an N,N'-diacetylchitobiosyl-diphospho-di-trans,poly-cis-dolichol + GDP-alpha-D-mannose = a beta-D-Man-(1->4)-beta-D-GlcNAc-(1->4)-alpha-D-GlcNAc-diphospho-di-trans,poly-cis-dolichol + GDP + H(+) [RHEA:13865]
Member: dolichyldiphosphatase (EC 3.6.1.43). Genes: I9W82_000865 (A0A8H7ZL15)
  a di-trans,poly-cis-dolichyl diphosphate + H2O = a di-trans,poly-cis-dolichyl phosphate + phosphate + H(+) [RHEA:14385]
Member: dolichyl-phosphate-mannose--protein mannosyltransferase (EC 2.4.1.109). Genes: I9W82_003866 (A0A8H7ZG02), I9W82_001460 (A0A8H7ZIC9), I9W82_003352 (A0A8H8DB90)
  a di-trans,poly-cis-dolichyl beta-D-mannosyl phosphate + L-seryl-[protein] = 3-O-(alpha-D-mannosyl)-L-seryl-[protein] + a di-trans,poly-cis-dolichyl phosphate + H(+) [RHEA:17377]
  a di-trans,poly-cis-dolichyl beta-D-mannosyl phosphate + L-threonyl-[protein] = 3-O-(alpha-D-mannosyl)-L-threonyl-[protein] + a di-trans,poly-cis-dolichyl phosphate + H(+) [RHEA:53396]
Member: dolichyl-phosphate beta-D-mannosyltransferase (EC 2.4.1.83). Genes: I9W82_000288 (A0A8H7ZG94)
  a di-trans,poly-cis-dolichyl phosphate + GDP-alpha-D-mannose = a di-trans,poly-cis-dolichyl beta-D-mannosyl phosphate + GDP [RHEA:21184]
Member: dolichyl-diphosphooligosaccharide--protein glycotransferase (EC 2.4.99.18). Genes: I9W82_004920 (A0A8H7ZEM8)
  a di-trans,poly-cis-dolichyl diphosphooligosaccharide + L-asparaginyl-[protein] = N(4)-(oligosaccharide-(1->4)-N-acetyl-beta-D-glucosaminyl-(1->4)-N-acetyl-beta-D-glucosaminyl)-L-asparaginyl-[protein] + a di-trans,poly-cis-dolichyl diphosphate + H(+) [RHEA:22980]
Member: GDP-Man:Man1GlcNAc2-PP-dolichol alpha-1,3-mannosyltransferase (EC 2.4.1.132); GDP-Man:Man2GlcNAc2-PP-dolichol alpha-1,6-mannosyltransferase (EC 2.4.1.257). Genes: I9W82_001748 (A0A8H7ZIN5)
  a beta-D-Man-(1->4)-beta-D-GlcNAc-(1->4)-alpha-D-GlcNAc-diphospho-di-trans,poly-cis-dolichol + GDP-alpha-D-mannose = an alpha-D-Man-(1->3)-beta-D-Man-(1->4)-beta-D-GlcNAc-(1->4)-alpha-D-GlcNAc-diphospho-di-trans,poly-cis-dolichol + GDP + H(+) [RHEA:29515]
  an alpha-D-Man-(1->3)-beta-D-Man-(1->4)-beta-D-GlcNAc-(1->4)-alpha-D-GlcNAc-diphospho-di-trans,poly-cis-dolichol + GDP-alpha-D-mannose = an alpha-D-Man-(1->3)-[alpha-D-Man-(1->6)]-beta-D-Man-(1->4)-beta-D-GlcNAc-(1->4)-alpha-D-GlcNAc-diphospho-di-trans,poly-cis-dolichol + GDP + H(+) [RHEA:29519]
Member: GDP-Man:Man3GlcNAc2-PP-dolichol alpha-1,2-mannosyltransferase (EC 2.4.1.131). Genes: I9W82_001758 (A0A8H7ZDL6)
  an alpha-D-Man-(1->3)-[alpha-D-Man-(1->6)]-beta-D-Man-(1->4)-beta-D-GlcNAc-(1->4)-alpha-D-GlcNAc-diphospho-di-trans,poly-cis-dolichol + 2 GDP-alpha-D-mannose = an alpha-D-Man-(1->2)-alpha-D-Man-(1->2)-alpha-D-Man-(1->3)-[alpha-D-Man-(1->6)]-beta-D-Man-(1->4)-beta-D-GlcNAc-(1->4)-alpha-D-GlcNAc-diphospho-di-trans,poly-cis-dolichol + 2 GDP + 2 H(+) [RHEA:29523]
Member: dolichyl-P-Man:Man5GlcNAc2-PP-dolichol alpha-1,3-mannosyltransferase (EC 2.4.1.258). Genes: I9W82_001786 (A0A8H7ZH57)
  an alpha-D-Man-(1->2)-alpha-D-Man-(1->2)-alpha-D-Man-(1->3)-[alpha-D-Man-(1->6)]-beta-D-Man-(1->4)-beta-D-GlcNAc-(1->4)-alpha-D-GlcNAc-diphospho-di-trans,poly-cis-dolichol + a di-trans,poly-cis-dolichyl beta-D-mannosyl phosphate = an alpha-D-Man-(1->2)-alpha-D-Man-(1->2)-alpha-D-Man-(1->3)-[alpha-D-Man-(1->3)-alpha-D-Man-(1->6)]-beta-D-Man-(1->4)-beta-D-GlcNAc-(1->4)-alpha-D-GlcNAc-diphospho-di-trans,poly-cis-dolichol + a di-trans,poly-cis-dolichyl phosphate + H(+) [RHEA:29527]
Member: dolichyl-P-Man:Man7GlcNAc2-PP-dolichol alpha-1,6-mannosyltransferase (EC 2.4.1.260). Genes: I9W82_003372 (A0A8H7ZFI0)
  an alpha-D-Man-(1->2)-alpha-D-Man-(1->2)-alpha-D-Man-(1->3)-[alpha-D-Man-(1->2)-alpha-D-Man-(1->3)-alpha-D-Man-(1->6)]-beta-D-Man-(1->4)-beta-D-GlcNAc-(1->4)-alpha-D-GlcNAc-diphospho-di-trans,poly-cis-dolichol + a di-trans,poly-cis-dolichyl beta-D-mannosyl phosphate = an alpha-D-Man-(1->2)-alpha-D-Man-(1->2)-alpha-D-Man-(1->3)-[alpha-D-Man-(1->2)-alpha-D-Man-(1->3)-[alpha-D-Man-(1->6)]-alpha-D-Man-(1->6)]-beta-D-Man-(1->4)-beta-D-GlcNAc-(1->4)-alpha-D-GlcNAc-diphospho-di-trans,poly-cis-dolichol + a di-trans,poly-cis-dolichyl phosphate + H(+) [RHEA:29535]
Member: dolichyl-P-Glc:Glc2Man9GlcNAc2-PP-dolichol alpha-1,2-glucosyltransferase (EC 2.4.1.256). Genes: I9W82_003023 (A0A8H8DCX7)
  an alpha-D-Glc-(1->3)-alpha-D-Glc-(1->3)-alpha-D-Man-(1->2)-alpha-D-Man-(1->2)-alpha-D-Man-(1->3)-[alpha-D-Man-(1->2)-alpha-D-Man-(1->3)-[alpha-D-Man-(1->2)-alpha-D-Man-(1->6)]-alpha-D-Man-(1->6)]-beta-D-Man-(1->4)-beta-D-GlcNAc-(1->4)-alpha-D-GlcNAc-diphospho-di-trans,poly-cis-dolichol + a di-trans,poly-cis-dolichyl beta-D-glucosyl phosphate = a alpha-D-Glc-(1->2)-alpha-D-Glc-(1->3)-alpha-D-Glc-(1->3)-alpha-D-Man-(1->2)-alpha-D-Man-(1->2)-alpha-D-Man-(1->3)-[alpha-D-Man-(1->2)-alpha-D-Man-(1->3)-[alpha-D-Man-(1->2)-alpha-D-Man-(1->6)]-alpha-D-Man-(1->6)]-beta-D-Man-(1->4)-beta-D-GlcNAc-(1->4)-alpha-D-GlcNAc-diphospho-di-trans,poly-cis-dolichol + a di-trans,poly-cis-dolichyl phosphate + H(+) [RHEA:29543]
Member: dolichyl-P-Glc:Glc1Man9GlcNAc2-PP-dolichol alpha-1,3-glucosyltransferase (EC 2.4.1.265). Genes: I9W82_003011 (A0A8H7ZEU9)
  an alpha-D-Glc-(1->3)-alpha-D-Man-(1->2)-alpha-D-Man-(1->2)-alpha-D-Man-(1->3)-[alpha-D-Man-(1->2)-alpha-D-Man-(1->3)-[alpha-D-Man-(1->2)-alpha-D-Man-(1->6)]-alpha-D-Man-(1->6)]-beta-D-Man-(1->4)-beta-D-GlcNAc-(1->4)-alpha-D-GlcNAc-diphospho-di-trans,poly-cis-dolichol + a di-trans,poly-cis-dolichyl beta-D-glucosyl phosphate = an alpha-D-Glc-(1->3)-alpha-D-Glc-(1->3)-alpha-D-Man-(1->2)-alpha-D-Man-(1->2)-alpha-D-Man-(1->3)-[alpha-D-Man-(1->2)-alpha-D-Man-(1->3)-[alpha-D-Man-(1->2)-alpha-D-Man-(1->6)]-alpha-D-Man-(1->6)]-beta-D-Man-(1->4)-beta-D-GlcNAc-(1->4)-alpha-D-GlcNAc-diphospho-di-trans,poly-cis-dolichol + a di-trans,poly-cis-dolichyl phosphate + H(+) [RHEA:31307]
Member: ditrans,polycis-polyprenyl diphosphate synthase [(2E,6E)-farnesyl diphosphate specific] (EC 2.5.1.87). Genes: I9W82_003034 (A0A8H7ZIH0)
  n isopentenyl diphosphate + (2E,6E)-farnesyl diphosphate = a di-trans,poly-cis-polyprenyl diphosphate + n diphosphate [RHEA:53008]
Member: dolichyl-phosphate-mannose--protein mannosyltransferase (EC 2.4.1.109). Genes: I9W82_001176 (A0A8H7ZHY4), I9W82_000728 (A0A8H7ZLC8)
  a di-trans,poly-cis-dolichyl beta-D-mannosyl phosphate + L-threonyl-[protein] = 3-O-(alpha-D-mannosyl)-L-threonyl-[protein] + a di-trans,poly-cis-dolichyl phosphate + H(+) [RHEA:53396]
  a di-trans,poly-cis-dolichyl beta-D-mannosyl phosphate + L-seryl-[protein] = 3-O-(alpha-D-mannosyl)-L-seryl-[protein] + a di-trans,poly-cis-dolichyl phosphate + H(+) [RHEA:17377]
Member: polyprenal reductase (EC 1.3.1.94). Genes: I9W82_001246 (A0A8H8DE20)
  a di-trans,poly-cis-dolichal + NADP(+) = a di-trans,poly-cis-polyprenal + NADPH + H(+) [RHEA:80727]
Other members. Genes: I9W82_004565 (A0A8H7ZAI0), I9W82_003697 (A0A8H7ZBV7), I9W82_001532 (A0A8H7ZD08), I9W82_004468 (A0A8H7ZDC4), I9W82_002524 (A0A8H7ZF26), I9W82_002192 (A0A8H7ZHX3), I9W82_000587 (A0A8H7ZJQ0), I9W82_002603 (A0A8H7ZKJ0), I9W82_000427 (A0A8H7ZL61), I9W82_000804 (A0A8H7ZLG1), I9W82_001119 (A0A8H7ZLL4), I9W82_005273 (A0A8H8D9Z4), I9W82_005376 (A0A8H8DAC5), I9W82_003341 (A0A8H8DAR7), I9W82_002398 (A0A8H8DCP2), I9W82_002858 (A0A8H8DCR9)

Pathway: protein glycosylation (protein modification) in Lodderomyces metapsilosis.
